Betaine biosynthesis via choline pathway in Endozoicomonas numazuensis

Class: Amine and polyamine biosynthesis. Proteins placed by automatic annotation (unreviewed entries).

Sub-pathway: betaine aldehyde from choline (cytochrome c reductase route)
Step 1 of 1: choline dehydrogenase (EC 1.1.99.1). Genes: GZ78_11320 (A0A081NI67)
  choline + A = betaine aldehyde + AH2 [RHEA:17433]
